Protein glycosylation in Pneumocystis wakefieldiae

Class: Protein modification. Proteins placed by automatic annotation (unreviewed entries).

Member: UDP-N-acetylglucosamine--dolichyl-phosphate N-acetylglucosaminephosphotransferase (EC 2.7.8.15). Genes: MERGE_000529 (A0A899G0T1)
  a di-trans,poly-cis-dolichyl phosphate + UDP-N-acetyl-alpha-D-glucosamine = an N-acetyl-alpha-D-glucosaminyl-diphospho-di-trans,poly-cis-dolichol + UMP [RHEA:13289]
Member: proline--tRNA ligase (EC 6.1.1.15). Genes: MERGE_000417 (A0A899FR51)
  tRNA(Pro) + L-proline + ATP = L-prolyl-tRNA(Pro) + AMP + diphosphate [RHEA:14305]
Member: dolichyldiphosphatase (EC 3.6.1.43). Genes: MERGE_002787 (A0A899FYT6)
  a di-trans,poly-cis-dolichyl diphosphate + H2O = a di-trans,poly-cis-dolichyl phosphate + phosphate + H(+) [RHEA:14385]
Member: dolichyl-phosphate-mannose--protein mannosyltransferase (EC 2.4.1.109). Genes: MERGE_001675 (A0A899FVM1), MERGE_001525 (A0A899G2H4)
  a di-trans,poly-cis-dolichyl beta-D-mannosyl phosphate + L-seryl-[protein] = 3-O-(alpha-D-mannosyl)-L-seryl-[protein] + a di-trans,poly-cis-dolichyl phosphate + H(+) [RHEA:17377]
  a di-trans,poly-cis-dolichyl beta-D-mannosyl phosphate + L-threonyl-[protein] = 3-O-(alpha-D-mannosyl)-L-threonyl-[protein] + a di-trans,poly-cis-dolichyl phosphate + H(+) [RHEA:53396]
Member: dolichyl-phosphate beta-D-mannosyltransferase (EC 2.4.1.83). Genes: MERGE_001718 (A0A899G778)
  a di-trans,poly-cis-dolichyl phosphate + GDP-alpha-D-mannose = a di-trans,poly-cis-dolichyl beta-D-mannosyl phosphate + GDP [RHEA:21184]
Member: dolichyl-diphosphooligosaccharide--protein glycotransferase (EC 2.4.99.18). Genes: MERGE_002782 (A0A899FUL2)
  a di-trans,poly-cis-dolichyl diphosphooligosaccharide + L-asparaginyl-[protein] = N(4)-(oligosaccharide-(1->4)-N-acetyl-beta-D-glucosaminyl-(1->4)-N-acetyl-beta-D-glucosaminyl)-L-asparaginyl-[protein] + a di-trans,poly-cis-dolichyl diphosphate + H(+) [RHEA:22980]
Member: GDP-Man:Man2GlcNAc2-PP-dolichol alpha-1,6-mannosyltransferase (EC 2.4.1.257); GDP-Man:Man1GlcNAc2-PP-dolichol alpha-1,3-mannosyltransferase (EC 2.4.1.132). Genes: MERGE_002412 (A0A899G956)
  an alpha-D-Man-(1->3)-beta-D-Man-(1->4)-beta-D-GlcNAc-(1->4)-alpha-D-GlcNAc-diphospho-di-trans,poly-cis-dolichol + GDP-alpha-D-mannose = an alpha-D-Man-(1->3)-[alpha-D-Man-(1->6)]-beta-D-Man-(1->4)-beta-D-GlcNAc-(1->4)-alpha-D-GlcNAc-diphospho-di-trans,poly-cis-dolichol + GDP + H(+) [RHEA:29519]
  a beta-D-Man-(1->4)-beta-D-GlcNAc-(1->4)-alpha-D-GlcNAc-diphospho-di-trans,poly-cis-dolichol + GDP-alpha-D-mannose = an alpha-D-Man-(1->3)-beta-D-Man-(1->4)-beta-D-GlcNAc-(1->4)-alpha-D-GlcNAc-diphospho-di-trans,poly-cis-dolichol + GDP + H(+) [RHEA:29515]
Member: GDP-Man:Man3GlcNAc2-PP-dolichol alpha-1,2-mannosyltransferase (EC 2.4.1.131). Genes: MERGE_002328 (A0A899FXK2)
  an alpha-D-Man-(1->3)-[alpha-D-Man-(1->6)]-beta-D-Man-(1->4)-beta-D-GlcNAc-(1->4)-alpha-D-GlcNAc-diphospho-di-trans,poly-cis-dolichol + 2 GDP-alpha-D-mannose = an alpha-D-Man-(1->2)-alpha-D-Man-(1->2)-alpha-D-Man-(1->3)-[alpha-D-Man-(1->6)]-beta-D-Man-(1->4)-beta-D-GlcNAc-(1->4)-alpha-D-GlcNAc-diphospho-di-trans,poly-cis-dolichol + 2 GDP + 2 H(+) [RHEA:29523]
Member: dolichyl-P-Man:Man7GlcNAc2-PP-dolichol alpha-1,6-mannosyltransferase (EC 2.4.1.260). Genes: MERGE_000341 (A0A899FV26)
  an alpha-D-Man-(1->2)-alpha-D-Man-(1->2)-alpha-D-Man-(1->3)-[alpha-D-Man-(1->2)-alpha-D-Man-(1->3)-alpha-D-Man-(1->6)]-beta-D-Man-(1->4)-beta-D-GlcNAc-(1->4)-alpha-D-GlcNAc-diphospho-di-trans,poly-cis-dolichol + a di-trans,poly-cis-dolichyl beta-D-mannosyl phosphate = an alpha-D-Man-(1->2)-alpha-D-Man-(1->2)-alpha-D-Man-(1->3)-[alpha-D-Man-(1->2)-alpha-D-Man-(1->3)-[alpha-D-Man-(1->6)]-alpha-D-Man-(1->6)]-beta-D-Man-(1->4)-beta-D-GlcNAc-(1->4)-alpha-D-GlcNAc-diphospho-di-trans,poly-cis-dolichol + a di-trans,poly-cis-dolichyl phosphate + H(+) [RHEA:29535]
Member: dolichyl-P-Glc:Glc2Man9GlcNAc2-PP-dolichol alpha-1,2-glucosyltransferase (EC 2.4.1.256). Genes: MERGE_002681 (A0A899FUB2)
  an alpha-D-Glc-(1->3)-alpha-D-Glc-(1->3)-alpha-D-Man-(1->2)-alpha-D-Man-(1->2)-alpha-D-Man-(1->3)-[alpha-D-Man-(1->2)-alpha-D-Man-(1->3)-[alpha-D-Man-(1->2)-alpha-D-Man-(1->6)]-alpha-D-Man-(1->6)]-beta-D-Man-(1->4)-beta-D-GlcNAc-(1->4)-alpha-D-GlcNAc-diphospho-di-trans,poly-cis-dolichol + a di-trans,poly-cis-dolichyl beta-D-glucosyl phosphate = a alpha-D-Glc-(1->2)-alpha-D-Glc-(1->3)-alpha-D-Glc-(1->3)-alpha-D-Man-(1->2)-alpha-D-Man-(1->2)-alpha-D-Man-(1->3)-[alpha-D-Man-(1->2)-alpha-D-Man-(1->3)-[alpha-D-Man-(1->2)-alpha-D-Man-(1->6)]-alpha-D-Man-(1->6)]-beta-D-Man-(1->4)-beta-D-GlcNAc-(1->4)-alpha-D-GlcNAc-diphospho-di-trans,poly-cis-dolichol + a di-trans,poly-cis-dolichyl phosphate + H(+) [RHEA:29543]
Member: dolichyl-P-Glc:Glc1Man9GlcNAc2-PP-dolichol alpha-1,3-glucosyltransferase (EC 2.4.1.265). Genes: MERGE_002075 (A0A899FVW7)
  an alpha-D-Glc-(1->3)-alpha-D-Man-(1->2)-alpha-D-Man-(1->2)-alpha-D-Man-(1->3)-[alpha-D-Man-(1->2)-alpha-D-Man-(1->3)-[alpha-D-Man-(1->2)-alpha-D-Man-(1->6)]-alpha-D-Man-(1->6)]-beta-D-Man-(1->4)-beta-D-GlcNAc-(1->4)-alpha-D-GlcNAc-diphospho-di-trans,poly-cis-dolichol + a di-trans,poly-cis-dolichyl beta-D-glucosyl phosphate = an alpha-D-Glc-(1->3)-alpha-D-Glc-(1->3)-alpha-D-Man-(1->2)-alpha-D-Man-(1->2)-alpha-D-Man-(1->3)-[alpha-D-Man-(1->2)-alpha-D-Man-(1->3)-[alpha-D-Man-(1->2)-alpha-D-Man-(1->6)]-alpha-D-Man-(1->6)]-beta-D-Man-(1->4)-beta-D-GlcNAc-(1->4)-alpha-D-GlcNAc-diphospho-di-trans,poly-cis-dolichol + a di-trans,poly-cis-dolichyl phosphate + H(+) [RHEA:31307]
Member: ditrans,polycis-polyprenyl diphosphate synthase [(2E,6E)-farnesyl diphosphate specific] (EC 2.5.1.87). Genes: MERGE_001704 (A0A899FUR8)
  n isopentenyl diphosphate + (2E,6E)-farnesyl diphosphate = a di-trans,poly-cis-polyprenyl diphosphate + n diphosphate [RHEA:53008]
Member: dolichyl-phosphate-mannose--protein mannosyltransferase (EC 2.4.1.109). Genes: MERGE_001858 (A0A899G7L7)
  a di-trans,poly-cis-dolichyl beta-D-mannosyl phosphate + L-threonyl-[protein] = 3-O-(alpha-D-mannosyl)-L-threonyl-[protein] + a di-trans,poly-cis-dolichyl phosphate + H(+) [RHEA:53396]
  a di-trans,poly-cis-dolichyl beta-D-mannosyl phosphate + L-seryl-[protein] = 3-O-(alpha-D-mannosyl)-L-seryl-[protein] + a di-trans,poly-cis-dolichyl phosphate + H(+) [RHEA:17377]
Member: polyprenal reductase (EC 1.3.1.94). Genes: MERGE_002765 (A0A899FYT8)
  a di-trans,poly-cis-dolichal + NADP(+) = a di-trans,poly-cis-polyprenal + NADPH + H(+) [RHEA:80727]
Other members. Genes: MERGE_001701 (A0A899FK28), MERGE_001751 (A0A899FK81), MERGE_000236 (A0A899FQM4), MERGE_001477 (A0A899FT80), MERGE_002645 (A0A899FYE4), MERGE_000853 (A0A899G102), MERGE_000892 (A0A899G2Y8), MERGE_000917 (A0A899GD58)
